L-methionine biosynthesis via salvage pathway in Oceaniradius stylonematis

Class: Amino-acid biosynthesis. Proteins placed by automatic annotation (unreviewed entries).

Sub-pathway: L-methionine from S-methyl-5-thio-alpha-D-ribose 1-phosphate
Step 1 of 6: S-methyl-5-thioribose-1-phosphate isomerase (EC 5.3.1.23). Genes: mtnA (DEM25_016680, A0A3A8A7T4)
  5-(methylsulfanyl)-alpha-D-ribose 1-phosphate = 5-(methylsulfanyl)-D-ribulose 1-phosphate [RHEA:19989]
  5-deoxy-alpha-D-ribose 1-phosphate = 5-deoxy-D-ribulose 1-phosphate [RHEA:61296]
